One subsystem of AGORA2 Coprococcus catus GD 7, a genome-scale metabolic model of Coprococcus catus GD 7, version 2.01: 110 reactions and 20 genes.

- H+ + Malonyl-[acyl-carrier protein] + Octanoyl-ACP (n-C8:0ACP) -> 3-Oxodecanoyl-[acyl-carrier protein] + acyl carrier protein + CO2 in the cytosol. 3-oxoacyl-[acyl-carrier-protein] synthase (n-C10:0) (EC 2.3.1.41), encoded by g.3102.peg.1291 and g.3102.peg.1759.
- 3-Oxodecanoyl-[acyl-carrier protein] + H+ + NADPH <-> (R)-3-Hydroxydecanoyl-[acyl-carrier protein] + NADP+ in the cytosol. 3-oxoacyl-[acyl-carrier-protein] reductase (n-C10:0) (EC 1.1.1.100), encoded by g.3102.peg.1383 or g.3102.peg.369 or g.3102.peg.1078 or g.3102.peg.2725 or g.3102.peg.23 or g.3102.peg.1991.
- 10-methyl-undecanoyl-ACP + H+ + Malonyl-[acyl-carrier protein] -> 12-methyl-3-oxo-tridecanoyl-ACP + acyl carrier protein + CO2 in the cytosol. 10-methyl-undecanoyl-ACPmalonyl-[acyl-carrier-protein] C-acyltransferase (decarboxylating) (EC 2.3.1.41), encoded by g.3102.peg.1759 and g.3102.peg.1291.
- 12-methyl-3-oxo-tridecanoyl-ACP + H+ + NADPH <-> 12-methyl-3-hydroxy-tridecanoyl-ACP + NADP+ in the cytosol. 12-methyl-3-oxo-tridecanoyl-ACPNADP+ oxidoreductase (EC 1.1.1.100), encoded by g.3102.peg.1383 or g.3102.peg.369 or g.3102.peg.1078 or g.3102.peg.2725 or g.3102.peg.23 or g.3102.peg.1991.
- Decanoyl-ACP (n-C10:0ACP) + H+ + Malonyl-[acyl-carrier protein] -> 3-Oxododecanoyl-[acyl-carrier protein] + acyl carrier protein + CO2 in the cytosol. 3-oxoacyl-[acyl-carrier-protein] synthase (n-C12:0) (EC 2.3.1.41), encoded by g.3102.peg.1759 and g.3102.peg.1291.
- 3-Oxododecanoyl-[acyl-carrier protein] + H+ + NADPH <-> (R)-3-Hydroxydodecanoyl-[acyl-carrier protein] + NADP+ in the cytosol. 3-oxoacyl-[acyl-carrier-protein] reductase (n-C12:0) (EC 1.1.1.100), encoded by g.3102.peg.23 or g.3102.peg.2725 or g.3102.peg.1078 or g.3102.peg.369 or g.3102.peg.1383 or g.3102.peg.1991.
- cis-dec-3-enoyl-[acyl-carrier protein] (n-C10:1) + H+ + Malonyl-[acyl-carrier protein] -> 3-oxo-cis-dodec-5-enoyl-[acyl-carrier protein] + acyl carrier protein + CO2 in the cytosol. 3-oxoacyl-[acyl-carrier-protein] synthase (n-C12:1) (EC 2.3.1.41), no gene assigned.
- 12-methyl-tridecanoyl-ACP + H+ + Malonyl-[acyl-carrier protein] -> 14-methyl-3-oxo-pentadecanoyl-ACP + acyl carrier protein + CO2 in the cytosol. 12-methyl-tridecanoyl-ACPmalonyl-[acyl-carrier-protein] C-acyltransferase (decarboxylating) (EC 2.3.1.41), encoded by g.3102.peg.1291 and g.3102.peg.1759.
- 14-methyl-3-oxo-pentadecanoyl-ACP + H+ + NADPH <-> 14-methyl-3-hydroxy-pentadecanoyl-ACP + NADP+ in the cytosol. 14-methyl-3-oxo-pentadecanoyl-ACPNADP+ oxidoreductase (EC 1.1.1.100), encoded by g.3102.peg.1991 or g.3102.peg.369 or g.3102.peg.1383 or g.3102.peg.2725 or g.3102.peg.23 or g.3102.peg.1078.
- Dodecanoyl-ACP (n-C12:0ACP) + H+ + Malonyl-[acyl-carrier protein] -> 3-Oxotetradecanoyl-[acyl-carrier protein] + acyl carrier protein + CO2 in the cytosol. 3-oxoacyl-[acyl-carrier-protein] synthase (n-C14:0) (EC 2.3.1.41), encoded by g.3102.peg.1291 and g.3102.peg.1759.
- 3-Oxotetradecanoyl-[acyl-carrier protein] + H+ + NADPH <-> (R)-3-Hydroxytetradecanoyl-[acyl-carrier protein] + NADP+ in the cytosol. 3-oxoacyl-[acyl-carrier-protein] reductase (n-C14:0) (EC 1.1.1.100), encoded by g.3102.peg.369 or g.3102.peg.1383 or g.3102.peg.1078 or g.3102.peg.2725 or g.3102.peg.23 or g.3102.peg.1991.
- H+ + Malonyl-[acyl-carrier protein] + Myristoyl-ACP (n-C14:0ACP) -> 3-Oxohexadecanoyl-[acyl-carrier protein] + acyl carrier protein + CO2 in the cytosol. 3-oxoacyl-[acyl-carrier-protein] synthase (n-C16:0) (EC 2.3.1.41), encoded by g.3102.peg.1291 and g.3102.peg.1759.
- 3-Oxohexadecanoyl-[acyl-carrier protein] + H+ + NADPH <-> R-3-hydroxypalmitoyl-[acyl-carrier protein] + NADP+ in the cytosol. 3-oxoacyl-[acyl-carrier-protein] reductase (n-C16:0) (EC 1.1.1.100), encoded by g.3102.peg.1078 or g.3102.peg.23 or g.3102.peg.2725 or g.3102.peg.1383 or g.3102.peg.369 or g.3102.peg.1991.
- H+ + Malonyl-[acyl-carrier protein] + cis-tetradec-7-enoyl-[acyl-carrier protein] (n-C14:1) -> 3-oxo-cis-palm-9-eoyl-[acyl-carrier protein] + acyl carrier protein + CO2 in the cytosol. 3-oxoacyl-[acyl-carrier-protein] synthase (n-C16:1) (EC 2.3.1.41), no gene assigned.
- H+ + Malonyl-[acyl-carrier protein] + Palmitoyl-ACP (n-C16:0ACP) -> 3-Oxooctadecanoyl-[acyl-carrier protein] + acyl carrier protein + CO2 in the cytosol. 3-oxoacyl-[acyl-carrier-protein] synthase (n-C18:0) (EC 2.3.1.41), encoded by g.3102.peg.1291 and g.3102.peg.1759.
- 3-Oxooctadecanoyl-[acyl-carrier protein] + H+ + NADPH <-> (R)-3-Hydroxyoctadecanoyl-[acyl-carrier protein] + NADP+ in the cytosol. 3-oxoacyl-[acyl-carrier-protein] reductase (n-C18:0) (EC 1.1.1.100), encoded by g.3102.peg.1991 or g.3102.peg.369 or g.3102.peg.1383 or g.3102.peg.1078 or g.3102.peg.23 or g.3102.peg.2725.
- H+ + cis-hexadec-9-enoyl-[acyl-carrier protein] (n-C16:1) + Malonyl-[acyl-carrier protein] -> 3-oxo-cis-vacc-11-enoyl-[acyl-carrier protein] + acyl carrier protein + CO2 in the cytosol. 3-oxoacyl-[acyl-carrier-protein] synthase (n-C18:1) (EC 2.3.1.41), no gene assigned.
- 2-methylpropionyl-ACP,isobutyryl-ACP + H+ + Malonyl-[acyl-carrier protein] -> 4-methyl-3-oxo-pentanoyl-ACP + acyl carrier protein + CO2 in the cytosol. 2-methylpropionyl-ACPmalonyl-[acyl-carrier-protein] C-acyltransferase (decarboxylating) (EC 2.3.1.41), encoded by g.3102.peg.1291 and g.3102.peg.1759.
- 4-methyl-3-oxo-pentanoyl-ACP + H+ + NADPH <-> 4-methyl-3-hydroxy-pentanoyl-ACP + NADP+ in the cytosol. 4-methyl-3-oxo-pentanoyl-ACPNADP+ oxidoreductase (EC 1.1.1.100), encoded by g.3102.peg.1991 or g.3102.peg.23 or g.3102.peg.2725 or g.3102.peg.1078 or g.3102.peg.1383 or g.3102.peg.369.
- 3-methylbutanoyl-ACP,isovaleryl-ACP + H+ + Malonyl-[acyl-carrier protein] -> 5-methyl-3-oxo-hexanoyl-ACP + acyl carrier protein + CO2 in the cytosol. 3-methylbutanoyl-ACPmalonyl-[acyl-carrier-protein] C-acyltransferase (decarboxylating) (EC 2.3.1.41), encoded by g.3102.peg.1291 and g.3102.peg.1759.
- 5-methyl-3-oxo-hexanoyl-ACP + H+ + NADPH <-> 5-methyl-3-hydroxy-hexanoyl-ACP + NADP+ in the cytosol. 5-methyl-3-oxo-hexanoyl-ACPNADP+ oxidoreductase (EC 1.1.1.100), encoded by g.3102.peg.2725 or g.3102.peg.23 or g.3102.peg.1078 or g.3102.peg.369 or g.3102.peg.1383 or g.3102.peg.1991.
- 5-methyl-3-hydroxy-hexanoyl-ACP -> 5-methyl-trans-hex-2-enoyl-ACP + H2O in the cytosol. 5-methyl-3-hydroxy-hexanoyl-ACP hydro-lyase (EC 4.2.1.59), no gene assigned.
- 5-methyl-trans-hex-2-enoyl-ACP + H+ + NADPH -> 5-methyl-hexanoyl-ACP + NADP+ in the cytosol. 5mthex2eACP[c][e]:nad[c]P+ oxidoreductase (A-specific) (EC 1.3.1.10), no gene assigned.
- 5-methyl-hexanoyl-ACP + H+ + Malonyl-[acyl-carrier protein] -> 7-methyl-3-oxo-octanoyl-ACP + acyl carrier protein + CO2 in the cytosol. 5-methyl-hexanoyl-ACPmalonyl-[acyl-carrier-protein] C-acyltransferase (decarboxylating) (EC 2.3.1.41), encoded by g.3102.peg.1291 and g.3102.peg.1759.
- 7-methyl-3-oxo-octanoyl-ACP + H+ + NADPH <-> 7-methyl-3-hydroxy-octanoyl-ACP + NADP+ in the cytosol. 7-methyl-3-oxo-octanoyl-ACPNADP+ oxidoreductase (EC 1.1.1.100), encoded by g.3102.peg.1991 or g.3102.peg.1383 or g.3102.peg.369 or g.3102.peg.1078 or g.3102.peg.23 or g.3102.peg.2725.
- 7-methyl-3-hydroxy-octanoyl-ACP -> 7-methyl-trans-oct-2-enoyl-ACP + H2O in the cytosol. 7-methyl-3-hydroxy-octanoyl-ACP hydro-lyase (EC 4.2.1.59), no gene assigned.
- 7-methyl-trans-oct-2-enoyl-ACP + H+ + NADPH -> 7-methyl-octanoyl-ACP + NADP+ in the cytosol. 7mtoct2eACP[c][e]:nad[c]P+ oxidoreductase (A-specific) (EC 1.3.1.10), no gene assigned.
- 7-methyl-octanoyl-ACP + H+ + Malonyl-[acyl-carrier protein] -> 9-methyl-3-oxo-decanoyl-ACP + acyl carrier protein + CO2 in the cytosol. 7-methyl-octanoyl-ACPmalonyl-[acyl-carrier-protein] C-acyltransferase (decarboxylating) (EC 2.3.1.41), encoded by g.3102.peg.1759 and g.3102.peg.1291.
- 9-methyl-3-oxo-decanoyl-ACP + H+ + NADPH <-> 9-methyl-3-hydroxy-decanoyl-ACP + NADP+ in the cytosol. 9-methyl-3-oxo-decanoyl-ACPNADP+ oxidoreductase (EC 1.1.1.100), encoded by g.3102.peg.1991 or g.3102.peg.23 or g.3102.peg.2725 or g.3102.peg.1078 or g.3102.peg.1383 or g.3102.peg.369.
- 9-methyl-3-hydroxy-decanoyl-ACP -> 9-methyl-trans-dec-2-enoyl-ACP + H2O in the cytosol. 9-methyl-3-hydroxy-decanoyl-ACP hydro-lyase (EC 4.2.1.59), no gene assigned.
- 9-methyl-trans-dec-2-enoyl-ACP + H+ + NADH -> 9-methyl-decanoyl-ACP + NAD+ in the cytosol. 9-methyl-trans-dec-2-enoyl-ACPNAD+ oxidoreductase (A-specific) (EC 1.3.1.9), no gene assigned.
- 9-methyl-decanoyl-ACP + H+ + Malonyl-[acyl-carrier protein] -> 11-methyl-3-oxo-dodecanoyl-ACP + acyl carrier protein + CO2 in the cytosol. 9-methyl-decanoyl-ACPmalonyl-[acyl-carrier-protein] C-acyltransferase (decarboxylating) (EC 2.3.1.41), encoded by g.3102.peg.1291 and g.3102.peg.1759.
- 11-methyl-3-oxo-dodecanoyl-ACP + H+ + NADPH <-> 11-methyl-3-hydroxy-dodecanoyl-ACP + NADP+ in the cytosol. 11-methyl-3-oxo-dodecanoyl-ACPNADP+ oxidoreductase (EC 1.1.1.100), encoded by g.3102.peg.369 or g.3102.peg.1383 or g.3102.peg.2725 or g.3102.peg.23 or g.3102.peg.1078 or g.3102.peg.1991.
- 11-methyl-3-hydroxy-dodecanoyl-ACP -> 11-methyl-trans-dodec-2-enoyl-ACP + H2O in the cytosol. 11-methyl-3-hydroxy-dodecanoyl-ACP hydro-lyase (EC 4.2.1.59), no gene assigned.
- 11-methyl-trans-dodec-2-enoyl-ACP + H+ + NADH -> 11-methyl-dodecanoyl-ACP + NAD+ in the cytosol. 11-methyl-trans-dodec-2-enoyl-ACPNAD+ oxidoreductase (A-specific) (EC 1.3.1.9), no gene assigned.
- 11-methyl-dodecanoyl-ACP + H+ + Malonyl-[acyl-carrier protein] -> 13-methyl-3-oxo-tetra-decanoyl-ACP + acyl carrier protein + CO2 in the cytosol. 11-methyl-dodecanoyl-ACPmalonyl-[acyl-carrier-protein] C-acyltransferase (decarboxylating) (EC 2.3.1.41), encoded by g.3102.peg.1759 and g.3102.peg.1291.
- 13-methyl-3-oxo-tetra-decanoyl-ACP + H+ + NADPH <-> 13-methyl-3-hydroxy-tetra-decanoyl-ACP + NADP+ in the cytosol. 13-methyl-3-oxo-tetra-decanoyl-ACPNADP+ oxidoreductase (EC 1.1.1.100), encoded by g.3102.peg.1078 or g.3102.peg.2725 or g.3102.peg.23 or g.3102.peg.369 or g.3102.peg.1383 or g.3102.peg.1991.
- 13-methyl-3-hydroxy-tetra-decanoyl-ACP -> 13-methyl-trans-tetra-dec-2-enoyl-ACP + H2O in the cytosol. 13-methyl-3-hydroxy-tetra-decanoyl-ACP hydro-lyase (EC 4.2.1.59), no gene assigned.
- 13-methyl-trans-tetra-dec-2-enoyl-ACP + H+ + NADH -> 13-methyl-tetra-decanoyl-ACP + NAD+ in the cytosol. 13-methyl-trans-tetra-dec-2-enoyl-ACPNAD+ oxidoreductase (A-specific) (EC 1.3.1.9), no gene assigned.
- 13-methyl-tetra-decanoyl-ACP + H+ + Malonyl-[acyl-carrier protein] -> 15-methyl-3-oxo-hexa-decanoyl-ACP + acyl carrier protein + CO2 in the cytosol. 13-methyl-tetra-decanoyl-ACPmalonyl-[acyl-carrier-protein] C-acyltransferase (decarboxylating) (EC 2.3.1.41), encoded by g.3102.peg.1291 and g.3102.peg.1759.
- 15-methyl-3-oxo-hexa-decanoyl-ACP + H+ + NADPH <-> 15-methyl-3-hydroxy-hexa-decanoyl-ACP + NADP+ in the cytosol. 15-methyl-3-oxo-hexa-decanoyl-ACPNADP+ oxidoreductase (EC 1.1.1.100), encoded by g.3102.peg.369 or g.3102.peg.1383 or g.3102.peg.1078 or g.3102.peg.2725 or g.3102.peg.23 or g.3102.peg.1991.
- 15-methyl-3-hydroxy-hexa-decanoyl-ACP -> 15-methyl-trans-hexa-dec-2-enoyl-ACP + H2O in the cytosol. 15-methyl-3-hydroxy-hexa-decanoyl-ACP hydro-lyase (EC 4.2.1.59), no gene assigned.
- 15-methyl-trans-hexa-dec-2-enoyl-ACP + H+ + NADPH -> 15-methyl-hexa-decanoyl-ACP + NADP+ in the cytosol. 15mtpalm2eACP[c][e]:nad[c]P+ oxidoreductase (A-specific) (EC 1.3.1.10), no gene assigned.
- 2-methylbutanoyl-ACP,2-methylbutyryl-ACP + H+ + Malonyl-[acyl-carrier protein] -> 4-methyl-3-oxo-hexanoyl-ACP + acyl carrier protein + CO2 in the cytosol. 4-methyl-3-oxo-hexanoyl-ACPmalonyl-[acyl-carrier-protein] C-acyltransferase (decarboxylating) (EC 2.3.1.41), encoded by g.3102.peg.1291 and g.3102.peg.1759.
- 4-methyl-3-oxo-hexanoyl-ACP + H+ + NADPH <-> 4-methyl-3-hydroxy-hexanoyl-ACP + NADP+ in the cytosol. 4-methyl-3-oxo-hexanoyl-ACPNADP+ oxidoreductase (EC 1.1.1.100), encoded by g.3102.peg.1991 or g.3102.peg.369 or g.3102.peg.1383 or g.3102.peg.1078 or g.3102.peg.23 or g.3102.peg.2725.
- 4-methyl-3-hydroxy-hexanoyl-ACP -> 4-methyl-trans-hex-2-enoyl-ACP + H2O in the cytosol. 4-methyl-3-hydroxy-hexanoyl-ACP hydro-lyase (EC 4.2.1.59), no gene assigned.
- 4-methyl-trans-hex-2-enoyl-ACP + H+ + NADPH -> 4-methyl-hexanoyl-ACP + NADP+ in the cytosol. 4mthex2eACP[c][e]:nad[c]P+ oxidoreductase (A-specific) (EC 1.3.1.10), no gene assigned.
- 4-methyl-hexanoyl-ACP + H+ + Malonyl-[acyl-carrier protein] -> 6-methyl-3-oxo-octanoyl-ACP + acyl carrier protein + CO2 in the cytosol. 4-methyl-hexanoyl-ACPmalonyl-[acyl-carrier-protein] C-acyltransferase (decarboxylating) (EC 2.3.1.41), encoded by g.3102.peg.1759 and g.3102.peg.1291.
- 6-methyl-3-oxo-octanoyl-ACP + H+ + NADPH <-> 6-methyl-3-hydroxy-octanoyl-ACP + NADP+ in the cytosol. 6-methyl-3-oxo-octanoyl-ACPNADP+ oxidoreductase (EC 1.1.1.100), encoded by g.3102.peg.1991 or g.3102.peg.369 or g.3102.peg.1383 or g.3102.peg.2725 or g.3102.peg.23 or g.3102.peg.1078.
- 6-methyl-3-hydroxy-octanoyl-ACP -> 6-methyl-trans-oct-2-enoyl-ACP + H2O in the cytosol. 6-methyl-3-hydroxy-octanoyl-ACP hydro-lyase (EC 4.2.1.59), no gene assigned.
- 6-methyl-trans-oct-2-enoyl-ACP + H+ + NADH -> 6-methyl-octanoyl-ACP + NAD+ in the cytosol. 6-methyl-trans-oct-2-enoyl-ACPNAD+ oxidoreductase (A-specific) (EC 1.3.1.9), no gene assigned.
- 6-methyl-octanoyl-ACP + H+ + Malonyl-[acyl-carrier protein] -> 8-methyl-3-oxo-decanoyl-ACP + acyl carrier protein + CO2 in the cytosol. 6-methyl-octanoyl-ACPmalonyl-[acyl-carrier-protein] C-acyltransferase (decarboxylating) (EC 2.3.1.41), encoded by g.3102.peg.1291 and g.3102.peg.1759.
- 8-methyl-3-oxo-decanoyl-ACP + H+ + NADPH <-> 8-methyl-3-hydroxy-decanoyl-ACP + NADP+ in the cytosol. 8-methyl-3-oxo-decanoyl-ACPNADP+ oxidoreductase (EC 1.1.1.100), encoded by g.3102.peg.2725 or g.3102.peg.23 or g.3102.peg.1078 or g.3102.peg.1383 or g.3102.peg.369 or g.3102.peg.1991.
- 8-methyl-3-hydroxy-decanoyl-ACP -> 8-methyl-trans-dec-2-enoyl-ACP + H2O in the cytosol. 8-methyl-3-hydroxy-decanoyl-ACP hydro-lyase (EC 4.2.1.59), no gene assigned.
- 8-methyl-trans-dec-2-enoyl-ACP + H+ + NADH -> 8-methyl-decanoyl-ACP + NAD+ in the cytosol. 8-methyl-trans-dec-2-enoyl-ACPNAD+ oxidoreductase (A-specific) (EC 1.3.1.9), no gene assigned.
- 8-methyl-decanoyl-ACP + H+ + Malonyl-[acyl-carrier protein] -> 10-methyl-3-oxo-dodecanoyl-ACP + acyl carrier protein + CO2 in the cytosol. 8-methyl-decanoyl-ACPmalonyl-[acyl-carrier-protein] C-acyltransferase (decarboxylating) (EC 2.3.1.41), encoded by g.3102.peg.1291 and g.3102.peg.1759.
- 10-methyl-3-oxo-dodecanoyl-ACP + H+ + NADPH <-> 10-methyl-3-hydroxy-dodecanoyl-ACP + NADP+ in the cytosol. 10-methyl-3-oxo-dodecanoyl-ACPNADP+ oxidoreductase (EC 1.1.1.100), encoded by g.3102.peg.1991 or g.3102.peg.1078 or g.3102.peg.2725 or g.3102.peg.23 or g.3102.peg.369 or g.3102.peg.1383.
- 10-methyl-3-hydroxy-dodecanoyl-ACP -> 10-methyl-trans-dodec-2-enoyl-ACP + H2O in the cytosol. 10-methyl-3-hydroxy-dodecanoyl-ACP hydro-lyase (EC 4.2.1.59), no gene assigned.
- 10-methyl-trans-dodec-2-enoyl-ACP + H+ + NADPH -> 10-methyl-dodecanoyl-ACP + NADP+ in the cytosol. 10mtddec2eACP[c][e]:nad[c]P+ oxidoreductase (A-specific) (EC 1.3.1.10), no gene assigned.
- 10-methyl-dodecanoyl-ACP + H+ + Malonyl-[acyl-carrier protein] -> 12-methyl-3-oxo-tetra-decanoyl-ACP + acyl carrier protein + CO2 in the cytosol. 10-methyl-dodecanoyl-ACPmalonyl-[acyl-carrier-protein] C-acyltransferase (decarboxylating) (EC 2.3.1.41), encoded by g.3102.peg.1291 and g.3102.peg.1759.
- 12-methyl-3-oxo-tetra-decanoyl-ACP + H+ + NADPH <-> 12-methyl-3-hydroxy-tetra-decanoyl-ACP + NADP+ in the cytosol. 12-methyl-3-oxo-tetra-decanoyl-ACPNADP+ oxidoreductase (EC 1.1.1.100), encoded by g.3102.peg.1078 or g.3102.peg.23 or g.3102.peg.2725 or g.3102.peg.369 or g.3102.peg.1383 or g.3102.peg.1991.
- 12-methyl-3-hydroxy-tetra-decanoyl-ACP -> 12-methyl-trans-tetra-dec-2-enoyl-ACP + H2O in the cytosol. 12-methyl-3-hydroxy-tetra-decanoyl-ACP hydro-lyase (EC 4.2.1.59), no gene assigned.
- 12-methyl-trans-tetra-dec-2-enoyl-ACP + H+ + NADH -> 12-methyl-tetra-decanoyl-ACP + NAD+ in the cytosol. 12-methyl-trans-tetra-dec-2-enoyl-ACPNAD+ oxidoreductase (A-specific) (EC 1.3.1.9), no gene assigned.
- 12-methyl-tetra-decanoyl-ACP + H+ + Malonyl-[acyl-carrier protein] -> 14-methyl-3-oxo-hexa-decanoyl-ACP + acyl carrier protein + CO2 in the cytosol. 12-methyl-tetra-decanoyl-ACPmalonyl-[acyl-carrier-protein] C-acyltransferase (decarboxylating) (EC 2.3.1.41), encoded by g.3102.peg.1291 and g.3102.peg.1759.
- 14-methyl-3-oxo-hexa-decanoyl-ACP + H+ + NADPH <-> 14-methyl-3-hydroxy-hexa-decanoyl-ACP + NADP+ in the cytosol. 14-methyl-3-oxo-hexa-decanoyl-ACPNADP+ oxidoreductase (EC 1.1.1.100), encoded by g.3102.peg.1078 or g.3102.peg.2725 or g.3102.peg.23 or g.3102.peg.369 or g.3102.peg.1383 or g.3102.peg.1991.
- 14-methyl-3-hydroxy-hexa-decanoyl-ACP -> 14-methyl-trans-hexa-dec-2-enoyl-ACP + H2O in the cytosol. 14-methyl-3-hydroxy-hexa-decanoyl-ACP hydro-lyase (EC 4.2.1.59), no gene assigned.
- 14-methyl-trans-hexa-dec-2-enoyl-ACP + H+ + NADPH -> 14-methyl-hexa-decanoyl-ACP + NADP+ in the cytosol. 14mtpalm2eACP[c][e]:nad[c]P+ oxidoreductase (A-specific) (EC 1.3.1.10), no gene assigned.
- 4-methyl-pentanoyl-ACP + H+ + Malonyl-[acyl-carrier protein] -> 6-methyl-3-oxo-heptanoyl-ACP + acyl carrier protein + CO2 in the cytosol. 4-methyl-pentanoyl-ACPmalonyl-[acyl-carrier-protein] C-acyltransferase (decarboxylating) (EC 2.3.1.41), encoded by g.3102.peg.1291 and g.3102.peg.1759.
- 6-methyl-3-oxo-heptanoyl-ACP + H+ + NADPH <-> 6-methyl-3-hydroxy-heptanoyl-ACP + NADP+ in the cytosol. 6-methyl-3-oxo-heptanoyl-ACPNADP+ oxidoreductase (EC 1.1.1.100), encoded by g.3102.peg.1991 or g.3102.peg.2725 or g.3102.peg.23 or g.3102.peg.1078 or g.3102.peg.1383 or g.3102.peg.369.
- Butyryl-ACP (n-C4:0ACP) + H+ + Malonyl-[acyl-carrier protein] -> 3-Oxohexanoyl-[acyl-carrier protein] + acyl carrier protein + CO2 in the cytosol. 3-oxoacyl-[acyl-carrier-protein] synthase (n-C6:0) (EC 2.3.1.41), encoded by g.3102.peg.1291 and g.3102.peg.1759.
- 3-Oxohexanoyl-[acyl-carrier protein] + H+ + NADPH <-> (R)-3-Hydroxyhexanoyl-[acyl-carrier protein] + NADP+ in the cytosol. 3-oxoacyl-[acyl-carrier-protein] reductase (n-C6:0) (EC 1.1.1.100), encoded by g.3102.peg.1383 or g.3102.peg.369 or g.3102.peg.23 or g.3102.peg.2725 or g.3102.peg.1078 or g.3102.peg.1991.
- 6-methyl-heptanoyl-ACP + H+ + Malonyl-[acyl-carrier protein] -> 8-methyl-3-oxo-nonanoyl-ACP + acyl carrier protein + CO2 in the cytosol. 6-methyl-heptanoyl-ACPmalonyl-[acyl-carrier-protein] C-acyltransferase (decarboxylating) (EC 2.3.1.41), encoded by g.3102.peg.1291 and g.3102.peg.1759.
- 8-methyl-3-oxo-nonanoyl-ACP + H+ + NADPH <-> 8-methyl-3-hydroxy-nonanoyl-ACP + NADP+ in the cytosol. 8-methyl-3-oxo-nonanoyl-ACPNADP+ oxidoreductase (EC 1.1.1.100), encoded by g.3102.peg.1991 or g.3102.peg.1078 or g.3102.peg.23 or g.3102.peg.2725 or g.3102.peg.1383 or g.3102.peg.369.
- H+ + Hexanoyl-ACP (n-C6:0ACP) + Malonyl-[acyl-carrier protein] -> 3-Oxooctanoyl-[acyl-carrier protein] + acyl carrier protein + CO2 in the cytosol. 3-oxoacyl-[acyl-carrier-protein] synthase (n-C8:0) (EC 2.3.1.41), encoded by g.3102.peg.1759 and g.3102.peg.1291.
- 3-Oxooctanoyl-[acyl-carrier protein] + H+ + NADPH <-> (R)-3-Hydroxyoctanoyl-[acyl-carrier protein] + NADP+ in the cytosol. 3-oxoacyl-[acyl-carrier-protein] reductase (n-C8:0) (EC 1.1.1.100), encoded by g.3102.peg.2725 or g.3102.peg.23 or g.3102.peg.1078 or g.3102.peg.369 or g.3102.peg.1383 or g.3102.peg.1991.
- 8-methyl-nonanoyl-ACP + H+ + Malonyl-[acyl-carrier protein] -> 10-methyl-3-oxo-undecanoyl-ACP + acyl carrier protein + CO2 in the cytosol. 8-methyl-nonanoyl-ACPmalonyl-[acyl-carrier-protein] C-acyltransferase (decarboxylating) (EC 2.3.1.41), encoded by g.3102.peg.1291 and g.3102.peg.1759.
- 10-methyl-3-oxo-undecanoyl-ACP + H+ + NADPH <-> 10-methyl-3-hydroxy-undecanoyl-ACP + NADP+ in the cytosol. 10-methyl-3-oxo-undecanoyl-ACPNADP+ oxidoreductase (EC 1.1.1.100), encoded by g.3102.peg.1991 or g.3102.peg.2725 or g.3102.peg.23 or g.3102.peg.1078 or g.3102.peg.369 or g.3102.peg.1383.
- H+ + NADH + trans-3-cis-5-dodecenoyl-[acyl-carrier protein] -> cis-dodec-5-enoyl-[acyl-carrier protein] (n-C12:1) + NAD+ in the cytosol. enoyl-[acyl-carrier-protein] reductase (NADH) (n-C12:1) (EC 1.3.1.9), no gene assigned.
- cis-dodec-5-enoyl-[acyl-carrier protein] (n-C12:1) + H+ + Malonyl-[acyl-carrier protein] -> 3-oxo-cis-myristol-7-eoyl-[acyl-carrier protein] + acyl carrier protein + CO2 in the cytosol. 3-oxoacyl-[acyl-carrier-protein] synthase (n-C14:1) (EC 2.3.1.41), no gene assigned.
- 2-Methylprop-2-enoyl-CoA + H2O -> (S)-3-Hydroxyisobutyryl-CoA in the cytosol. 3-hydroxyacyl-CoA dehydratase (3-hydroxyisobutyryl-CoA) (EC 4.2.1.17), encoded by g.3102.peg.445 or g.3102.peg.2163 or g.3102.peg.193.
- (R)-3-hydroxybutanoyl-CoA(4-) <-> crotonoyl-CoA(4-) + H2O in the cytosol. 3-hydroxyacyl-CoA ((R)-3-hydroxybutanoyl-CoA) (EC 4.2.1.55), encoded by g.3102.peg.2338 or g.3102.peg.410 or g.3102.peg.1410.
- (S)-3-hydroxybutanoyl-CoA(4-) <-> crotonoyl-CoA(4-) + H2O in the cytosol. 3-hydroxyacyl-CoA dehydratase (3-hydroxybutanoyl-CoA) (EC 4.2.1.17), encoded by g.3102.peg.2163 or g.3102.peg.445 or g.3102.peg.193.
- 2-methylcrotonoyl-CoA(4-) + H2O <-> (2S,3S)-3-hydroxy-2-methylbutanoyl-CoA(4-) in the cytosol. 2-Methylprop-2-enoyl-CoA (2-Methylbut-2-enoyl-CoA) (EC 4.2.1.17), encoded by g.3102.peg.193 or g.3102.peg.2163 or g.3102.peg.445.
- (2S,3S)-3-hydroxy-2-methylbutanoyl-CoA(4-) + NAD+ <-> 2-methylacetoacetyl-CoA(4-) + H+ + NADH in the cytosol. 3-hydroxyacyl-CoA dehydrogenase (2-Methylacetoacetyl-CoA) (EC 1.1.1.35), encoded by (unknown gene and (g.3102.peg.245 or g.3102.peg.2504 or g.3102.peg.2747 or g.3102.peg.182)) or (g.3102.peg.245 or g.3102.peg.2504 or g.3102.peg.182 or g.3102.peg.2747).
- ATP + CoA + tetradecanoate (n-C14:0) <-> AMP + Diphosphate + Tetradecanoyl-CoA (n-C14:0CoA) in the cytosol. fatty-acid--CoA ligase (tetradecanoate), encoded by g.3102.peg.77 or g.3102.peg.2958.
- ATP + CoA + Hexadecanoate (n-C16:0) -> AMP + Palmitoyl-CoA (n-C16:0CoA) + Diphosphate in the cytosol. C160 Fatty Acid Activation (EC 6.2.1.3), encoded by g.3102.peg.2958 or g.3102.peg.77.
- ATP + CoA + Hexadecenoate (n-C16:1) <-> AMP + Hexadecenoyl-CoA (n-C16:1CoA) + Diphosphate in the cytosol. Fatty-Acid- Coenzyme A Ligase (Hexadecenoate), encoded by g.3102.peg.2958 or g.3102.peg.77.
- ATP + CoA + octadecanoate (n-C18:0) -> AMP + Diphosphate + Stearoyl-CoA (n-C18:0CoA) in the cytosol. C180 Fatty Acid Activation (EC 6.2.1.3), encoded by g.3102.peg.2958 or g.3102.peg.77.
- ATP + CoA + octadecenoate (n-C18:1) -> AMP + Octadecenoyl-CoA (n-C18:1CoA) + Diphosphate in the cytosol. C181 Fatty Acid Activation (EC 6.2.1.3), encoded by g.3102.peg.2958 or g.3102.peg.77.
- ATP + CoA + Fatty acid (Anteiso-C15:0) <-> fa4coa,Anteiso-C15:0 CoA Anteisopentadecanoyl-CoA + AMP + Diphosphate in the cytosol. fatty-acid--CoA ligase (ANTEISO15) (EC 6.2.1.3), encoded by g.3102.peg.2958 or g.3102.peg.77.
- ATP + CoA + Fatty acid (Anteiso-C17:0) <-> fa12coa,Anteiso-C17:0 CoA Anteisoheptadecanoyl-CoA + AMP + Diphosphate in the cytosol. fatty-acid--CoA ligase (ANTEISO17) (EC 6.2.1.3), encoded by g.3102.peg.77 or g.3102.peg.2958.
- ATP + CoA + Fatty acid (Iso-C14:0) <-> AMP + fa1coa,Iso-C14:0 CoA Isotetradecanoyl-CoA + Diphosphate in the cytosol. fatty-acid--CoA ligase (ISO14) (EC 6.2.1.3), encoded by g.3102.peg.77 or g.3102.peg.2958.
- ATP + CoA + Fatty acid (Iso-C15:0) <-> AMP + fa3coa,Iso-C15:0 CoA Isopentadecanoyl-CoA + Diphosphate in the cytosol. fatty-acid--CoA ligase (ISO15) (EC 6.2.1.3), encoded by g.3102.peg.77 or g.3102.peg.2958.
- ATP + CoA + Fatty acid (iso-C16:0) <-> AMP + fa6coa,Iso-C16:0 CoA Isohexadecanoyl-CoA + Diphosphate in the cytosol. fatty-acid--CoA ligase (ISO16) (EC 6.2.1.3), encoded by g.3102.peg.2958 or g.3102.peg.77.
- ATP + CoA + Fatty acid (Iso-C17:0) <-> AMP + fa11coa, Iso-C17:0 CoA Isoheptadecanoyl-CoA + Diphosphate in the cytosol. fatty-acid--CoA ligase (ISO17) (EC 6.2.1.3), encoded by g.3102.peg.2958 or g.3102.peg.77.
- Acetoacetyl-CoA + H+ + NADH <-> (S)-3-hydroxybutanoyl-CoA(4-) + NAD+ in the cytosol. 3-hydroxyacyl-CoA dehydrogenase (acetoacetyl-CoA) (EC 1.1.1.35), encoded by ((g.3102.peg.2504 or g.3102.peg.245 or g.3102.peg.182 or g.3102.peg.2747) and unknown gene) or (g.3102.peg.182 or g.3102.peg.2747 or g.3102.peg.245 or g.3102.peg.2504).
- 3-Oxohexanoyl-CoA + H+ + NADH <-> (S)-3-Hydroxyhexanoyl-CoA + NAD+ in the cytosol. 3-hydroxyacyl-CoA dehydrogenase (3-oxohexanoyl-CoA) (EC 1.1.1.35), encoded by ((g.3102.peg.245 or g.3102.peg.2504 or g.3102.peg.182 or g.3102.peg.2747) and unknown gene) or (g.3102.peg.245 or g.3102.peg.2504 or g.3102.peg.2747 or g.3102.peg.182).
- 3-Oxooctanoyl-CoA + H+ + NADH <-> (S)-3-Hydroxyoctanoyl-CoA + NAD+ in the cytosol. 3-hydroxyacyl-CoA dehydrogenase (3-oxooctanoyl-CoA) (EC 1.1.1.35), encoded by (unknown gene and (g.3102.peg.182 or g.3102.peg.2747 or g.3102.peg.2504 or g.3102.peg.245)) or (g.3102.peg.2747 or g.3102.peg.182 or g.3102.peg.2504 or g.3102.peg.245).
- (S)-3-Hydroxyoctanoyl-CoA <-> H2O + trans-Oct-2-enoyl-CoA in the cytosol. 3-hydroxyacyl-CoA dehydratase (3-hydroxyoctanoyl-CoA) (EC 4.2.1.17), encoded by g.3102.peg.193 or g.3102.peg.2163 or g.3102.peg.445.
- 3-Oxodecanoyl-CoA + H+ + NADH <-> (S)-3-Hydroxydecanoyl-CoA + NAD+ in the cytosol. 3-hydroxyacyl-CoA dehydrogenase (3-oxodecanoyl-CoA) (EC 1.1.1.35), encoded by ((g.3102.peg.182 or g.3102.peg.2747 or g.3102.peg.2504 or g.3102.peg.245) and unknown gene) or (g.3102.peg.2747 or g.3102.peg.182 or g.3102.peg.245 or g.3102.peg.2504).
- (S)-3-Hydroxydecanoyl-CoA <-> trans-Dec-2-enoyl-CoA + H2O in the cytosol. 3-hydroxyacyl-CoA dehydratase (3-hydroxydecanoyl-CoA) (EC 4.2.1.17), encoded by g.3102.peg.445 or g.3102.peg.2163 or g.3102.peg.193.
- 3-Oxododecanoyl-CoA + H+ + NADH <-> (S)-3-Hydroxydodecanoyl-CoA + NAD+ in the cytosol. 3-hydroxyacyl-CoA dehydrogenase (3-oxododecanoyl-CoA) (EC 1.1.1.35), encoded by ((g.3102.peg.2504 or g.3102.peg.245 or g.3102.peg.182 or g.3102.peg.2747) and unknown gene) or (g.3102.peg.245 or g.3102.peg.2504 or g.3102.peg.2747 or g.3102.peg.182).
- (S)-3-Hydroxydodecanoyl-CoA <-> trans-Dodec-2-enoyl-CoA + H2O in the cytosol. 3-hydroxyacyl-CoA dehydratase (3-hydroxydodecanoyl-CoA) (EC 4.2.1.17), encoded by g.3102.peg.193 or g.3102.peg.2163 or g.3102.peg.445.
- 3-Oxotetradecanoyl-CoA + H+ + NADH <-> (S)-3-Hydroxytetradecanoyl-CoA + NAD+ in the cytosol. 3-hydroxyacyl-CoA dehydrogenase (3-oxotetradecanoyl-CoA) (EC 1.1.1.35), encoded by ((g.3102.peg.182 or g.3102.peg.2747 or g.3102.peg.245 or g.3102.peg.2504) and unknown gene) or (g.3102.peg.2747 or g.3102.peg.182 or g.3102.peg.245 or g.3102.peg.2504).
- (S)-3-Hydroxytetradecanoyl-CoA <-> H2O + trans-Tetradec-2-enoyl-CoA in the cytosol. 3-hydroxyacyl-CoA dehydratase (3-hydroxytetradecanoyl-CoA) (EC 4.2.1.17), encoded by g.3102.peg.193 or g.3102.peg.445 or g.3102.peg.2163.
- 3-oxopalmitoyl-CoA(4-) + H+ + NADH <-> (S)-3-Hydroxyhexadecanoyl-CoA + NAD+ in the cytosol. 3-hydroxyacyl-CoA dehydrogenase (3-oxohexadecanoyl-CoA) (EC 1.1.1.35), encoded by ((g.3102.peg.245 or g.3102.peg.2504 or g.3102.peg.182 or g.3102.peg.2747) and unknown gene) or (g.3102.peg.2504 or g.3102.peg.245 or g.3102.peg.182 or g.3102.peg.2747).
- (S)-3-Hydroxyhexadecanoyl-CoA <-> H2O + trans-Hexadec-2-enoyl-CoA in the cytosol. 3-hydroxyacyl-CoA dehydratase (3-hydroxyhexadecanoyl-CoA) (EC 4.2.1.17), encoded by g.3102.peg.445 or g.3102.peg.2163 or g.3102.peg.193.
- (3S)-3-Hydroxyadipyl-CoA + NAD+ -> H+ + NADH + 3-Oxoadipyl-CoA in the cytosol. 3-hydroxyadipyl-CoA dehydrogenase (NADH) (EC 1.1.1.35), encoded by (unknown gene and (g.3102.peg.182 or g.3102.peg.2747 or g.3102.peg.245 or g.3102.peg.2504)) or (g.3102.peg.2747 or g.3102.peg.182 or g.3102.peg.2504 or g.3102.peg.245).
- Acetyl-ACP + H+ + Malonyl-[acyl-carrier protein] -> acyl carrier protein + Acetoacetyl-ACP + CO2 in the cytosol. beta-ketoacyl-ACP synthase (EC 2.3.1.41), encoded by g.3102.peg.1759 and g.3102.peg.1291.
- Acetoacetyl-ACP + H+ + NADPH <-> (3R)-3-Hydroxyacyl-[acyl-carrier protein] + NADP+ in the cytosol. 3-oxoacyl-[acyl-carrier-protein] reductase (n-C4:0) (EC 1.1.1.100), encoded by g.3102.peg.1383 or g.3102.peg.369 or g.3102.peg.2725 or g.3102.peg.23 or g.3102.peg.1078 or g.3102.peg.1991.

Genes: g.3102.peg.1383, g.3102.peg.369, g.3102.peg.1078, g.3102.peg.2725, g.3102.peg.23, g.3102.peg.1991, g.3102.peg.1291, g.3102.peg.1759, g.3102.peg.2163, g.3102.peg.445, g.3102.peg.193, g.3102.peg.2338, g.3102.peg.410, g.3102.peg.1410, g.3102.peg.77, g.3102.peg.2958, g.3102.peg.2504, g.3102.peg.245, g.3102.peg.182, g.3102.peg.2747

Subsystem: Fatty acid synthesis